# Protein homeostasis > autophagy > phagophore expansion > ATG12-ATG5-ATG16 conjugation system > regulatory factor (ATG16)

Organism: Oryza alta
Source: MapMan bin assignment (PLAZA 5.0)

Genes assigned to this bin (2):
- GWHGAZTO026654
- GWHGAZTO076549

Identifier: 19.3.3.3.3
Parent bin: Protein homeostasis > autophagy > phagophore expansion > ATG12-ATG5-ATG16 conjugation system
